Organism: Oidiodendron maius Zn. Proteins placed by automatic annotation (unreviewed entries).

Member: tRNA 4-demethylwyosine synthase (AdoMet-dependent) (EC 4.1.3.44). Genes: OIDMADRAFT_165036 (A0A0C3HDV9)
  N(1)-methylguanosine(37) in tRNA(Phe) + pyruvate + S-adenosyl-L-methionine = 4-demethylwyosine(37) in tRNA(Phe) + 5'-deoxyadenosine + L-methionine + CO2 + H2O [RHEA:36347]
Member: tRNA(Phe) {7-[3-amino-3-(methoxycarbonyl)propyl]wyosine(37)-N}-methoxycarbonyltransferase (EC 2.3.1.231); tRNA(Phe) [7-(3-amino-3-carboxypropyl)wyosine(37)-O]-methyltransferase (EC 2.1.1.290). Genes: OIDMADRAFT_198985 (A0A0C3HE20)
  7-[(3S)-(3-amino-3-methoxycarbonyl)propyl]wyosine(37) in tRNA(Phe) + S-adenosyl-L-methionine + CO2 = wybutosine(37) in tRNA(Phe) + S-adenosyl-L-homocysteine + 2 H(+) [RHEA:37119]
  7-[(3S)-3-amino-3-carboxypropyl]wyosine(37) in tRNA(Phe) + S-adenosyl-L-methionine = 7-[(3S)-(3-amino-3-methoxycarbonyl)propyl]wyosine(37) in tRNA(Phe) + S-adenosyl-L-homocysteine [RHEA:36903]

Pathway: wybutosine-tRNA(Phe) biosynthesis (trna modification) in Oidiodendron maius Zn.
